Lipopolysaccharide biosynthesis in Botrimarina mediterranea

Class: Bacterial outer membrane biogenesis. Proteins placed by automatic annotation (unreviewed entries).

Member: 3-deoxy-8-phosphooctulonate synthase (EC 2.5.1.55). Genes: kdsA (Spa11_35020, A0A518KBZ0)
  D-arabinose 5-phosphate + phosphoenolpyruvate + H2O = 3-deoxy-alpha-D-manno-2-octulosonate-8-phosphate + phosphate [RHEA:14053]
